# Carbon fixation in photosynthetic organisms - Cellulomonas chengniuliangii
KEGG pathway cche00710
Organism: Cellulomonas chengniuliangii (Prokaryotes > Bacteria > Actinomycetota > Cellulomonas)
Projected from a reference pathway through KEGG orthologs, so not all of it need apply to this organism.
Class: Metabolism > Energy metabolism

Reductive pentose phosphate cycle (Calvin cycle) (module M00165, partly present)
1) CO2 + D-Ribulose 1,5-bisphosphate => 3-Phospho-D-glycerate. Reaction R00024. No gene is listed for this step.
2) 3-Phospho-D-glycerate => 3-Phospho-D-glyceroyl phosphate. ATP + 3-Phospho-D-glycerate <=> ADP + 3-Phospho-D-glyceroyl phosphate (R01512, EC 2.7.2.3). Catalysed by phosphoglycerate kinase: NP064_07150.
3) 3-Phospho-D-glyceroyl phosphate => D-Glyceraldehyde 3-phosphate. D-Glyceraldehyde 3-phosphate + Orthophosphate + NAD+ <=> 3-Phospho-D-glyceroyl phosphate + NADH + H+ (R01061, EC 1.2.1.12). Catalysed by glyceraldehyde 3-phosphate dehydrogenase (phosphorylating): gap (NP064_07145).
4) D-Glyceraldehyde 3-phosphate <=> Glycerone phosphate (R01015, EC 5.3.1.1). Catalysed by triosephosphate isomerase (TIM): tpiA (NP064_07155).
5) D-Glyceraldehyde 3-phosphate + Glycerone phosphate => D-Fructose 1,6-bisphosphate. D-Fructose 1,6-bisphosphate <=> Glycerone phosphate + D-Glyceraldehyde 3-phosphate (R01068, EC 4.1.2.13). Catalysed by fructose-bisphosphate aldolase, class II: fbaA (NP064_00995).
6) D-Fructose 1,6-bisphosphate => D-Fructose 6-phosphate. Reaction R00762. No gene is listed for this step.
7) D-Fructose 6-phosphate + D-Glyceraldehyde 3-phosphate <=> D-Erythrose 4-phosphate + D-Xylulose 5-phosphate (R01067, EC 2.2.1.1). Catalysed by transketolase: tkt (NP064_07200), NP064_14840.
8) D-Erythrose 4-phosphate + Glycerone phosphate => Sedoheptulose 1,7-bisphosphate. Sedoheptulose 1,7-bisphosphate <=> Glycerone phosphate + D-Erythrose 4-phosphate (R01829, EC 4.1.2.13). Catalysed by fructose-bisphosphate aldolase, class II: fbaA.
9) From the product of step 7: D-Erythrose 4-phosphate + D-Fructose 6-phosphate => Sedoheptulose 7-phosphate + D-Glyceraldehyde 3-phosphate. Sedoheptulose 7-phosphate + D-Glyceraldehyde 3-phosphate <=> D-Erythrose 4-phosphate + D-Fructose 6-phosphate (R08575, EC 2.2.1.2). Catalysed by transaldolase: tal (NP064_07195).
10) From the product of step 8: Sedoheptulose 1,7-bisphosphate => Sedoheptulose 7-phosphate. Reaction R01845. No gene is listed for this step.
11) Sedoheptulose 7-phosphate + D-Glyceraldehyde 3-phosphate <=> D-Ribose 5-phosphate + D-Xylulose 5-phosphate (R01641, EC 2.2.1.1). Catalysed by transketolase: tkt, NP064_14840.
12) D-Ribose 5-phosphate <=> D-Ribulose 5-phosphate (R01056, EC 5.3.1.6). Catalysed by ribose 5-phosphate isomerase B: NP064_10770.
13) From the product of step 11: D-Xylulose 5-phosphate => D-Ribulose 5-phosphate. D-Ribulose 5-phosphate <=> D-Xylulose 5-phosphate (R01529, EC 5.1.3.1). Catalysed by ribulose-phosphate 3-epimerase: rpe (NP064_08090).
14) D-Ribulose 5-phosphate => D-Ribulose 1,5-bisphosphate. Reaction R01523. No gene is listed for this step.

Further reactions
- Oxaloacetate => (S)-Malate. (S)-Malate + NAD+ <=> Oxaloacetate + NADH + H+ (R00342, EC 1.1.1.37). Catalysed by malate dehydrogenase: NP064_00270, NP064_13170.
